Organism: Cryobacterium mannosilyticum. Proteins placed by automatic annotation (unreviewed entries).

Member: thymidylate synthase (EC 2.1.1.45). Genes: thyA (E3O32_01435, A0A4R8WHM0)
  dUMP + (6R)-5,10-methylene-5,6,7,8-tetrahydrofolate = 7,8-dihydrofolate + dTMP [RHEA:12104]

Pathway: dTTP biosynthesis (pyrimidine metabolism) in Cryobacterium mannosilyticum.
